MapMan bin: Protein degradation > peptide tagging > Ubiquitin (UBQ)-anchor addition (ubiquitylation) > UBQ-ligase E3 activities > Cullin-based ubiquitylation complexes > SKP1-CUL1-FBX (SCF) E3 ligase complexes > F-BOX substrate adaptor components
Species: Cyanidioschyzon merolae
Database: MapMan bin assignment (Mercator4 X4, Ensembl Plants 39)
Identifier: 19.4.1.5.4.1.4
Parent bin: Protein degradation > peptide tagging > Ubiquitin (UBQ)-anchor addition (ubiquitylation) > UBQ-ligase E3 activities > Cullin-based ubiquitylation complexes > SKP1-CUL1-FBX (SCF) E3 ligase complexes
Child terms with annotated genes: Protein degradation > peptide tagging > Ubiquitin (UBQ)-anchor addition (ubiquitylation) > UBQ-ligase E3 activities > Cullin-based ubiquitylation complexes > SKP1-CUL1-FBX (SCF) E3 ligase complexes > F-BOX substrate adaptor components > FBX component (1)

Protein degradation > peptide tagging > Ubiquitin (UBQ)-anchor addition (ubiquitylation) > UBQ-ligase E3 activities > Cullin-based ubiquitylation complexes > SKP1-CUL1-FBX (SCF) E3 ligase complexes > F-BOX substrate adaptor components > FBX component (1):
CYME_CMC028C
